Ligand: LTBP3
Organism: Bos taurus

Receptors in cell-cell communication lists:
1. ITGB5 (Integrin beta-5): listed by ConnectomeDB2025; inferred from the human pair; PMID 12358597